Pyridoxine 5'-phosphate biosynthesis in Mycobacterium shinjukuense

Class: Cofactor biosynthesis. Proteins placed by automatic annotation (unreviewed entries).

Sub-pathway: pyridoxine 5'-phosphate from D-erythrose 4-phosphate
Step 3 of 5: phosphoserine transaminase (EC 2.6.1.52). Genes: serC (MSHI_00490, A0A7I7MKS8)
  O-phospho-L-serine + 2-oxoglutarate = 3-phosphooxypyruvate + L-glutamate [RHEA:14329]
  4-(phosphooxy)-L-threonine + 2-oxoglutarate = (R)-3-hydroxy-2-oxo-4-phosphooxybutanoate + L-glutamate [RHEA:16573]
